Organism: Thalassococcus profundi. Proteins placed by automatic annotation (unreviewed entries).

Sub-pathway: succinyl-CoA from propanoyl-CoA
Step 1 of 3: propionyl-CoA carboxylase (EC 6.4.1.3). Genes: DU478_04925 (A0A369TSI0)
  propanoyl-CoA + hydrogencarbonate + ATP = (S)-methylmalonyl-CoA + ADP + phosphate + H(+) [RHEA:23720]

Pathway: propanoyl-CoA degradation (metabolic intermediate metabolism) in Thalassococcus profundi.
